Organism: Paracoccus methylarcula. Proteins placed by automatic annotation (unreviewed entries).

Sub-pathway: L-threonine from L-aspartate
Step 2 of 5: aspartate-semialdehyde dehydrogenase (EC 1.2.1.11). Genes: asd (A7A09_007925, A0A3R7P4X0)
  L-aspartate 4-semialdehyde + phosphate + NADP(+) = 4-phospho-L-aspartate + NADPH + H(+) [RHEA:24284]
Step 5 of 5: threonine synthase (EC 4.2.3.1). Genes: A7A09_005855 (A0A3R7NY89)
  O-phospho-L-homoserine + H2O = L-threonine + phosphate [RHEA:10840]

Not placed at a step:
Other members. Genes: A7A09_018580 (A0A422QT55)

Pathway: L-threonine biosynthesis (amino-acid biosynthesis) in Paracoccus methylarcula.
